# Araha.1610s0030 targets

Organism: Arabidopsis halleri
Source: PlantRegMap
Method: promoter motif matches that lie in conserved elements or pass the FunTFBS conservation filter

Targets with a functional binding site (FunTFBS) (5):
Araha.19559s0002 Araha.12053s0021 Araha.1138s0032 Araha.1138s0031 Araha.37659s0001

Targets with a motif in a conserved element (21):
Araha.0173s0005, Araha.0367s0003, Araha.1101s0008, Araha.11828s0005, Araha.16220s0005, Araha.16220s0006, Araha.16525s0001, Araha.1790s0008, Araha.18459s0017, Araha.18756s0003, Araha.19350s0003, Araha.21693s0001, Araha.2258s0004, Araha.3284s0012, Araha.44686s0002, Araha.4881s0016, Araha.5438s0004, Araha.6152s0004, Araha.6662s0001, Araha.6928s0006, Araha.7612s0021
